Organism: Chenopodium quinoa
Source: MapMan bin assignment (PLAZA 5.0)

GTP-cyclohydrolase (4):
AUR62001147 LOC110687790 LOC110703420 LOC110703421

Nudix-type hydrolase (2):
LOC110685975, LOC110720227

Dihydroneopterin aldolase (2):
LOC110711108, LOC110683547

MapMan bin: Coenzyme metabolism > tetrahydrofolate metabolism > pterin biosynthesis
Identifier: 7.5.2
Parent bin: Coenzyme metabolism > tetrahydrofolate metabolism
Child terms with annotated genes: Coenzyme metabolism > tetrahydrofolate metabolism > pterin biosynthesis > GTP-cyclohydrolase (GCH1) (4); Coenzyme metabolism > tetrahydrofolate metabolism > pterin biosynthesis > Nudix-type hydrolase (2); Coenzyme metabolism > tetrahydrofolate metabolism > pterin biosynthesis > dihydroneopterin aldolase (2)
